Phosphatidylglycerol biosynthesis in Meyerozyma guilliermondii ATCC 6260

Class: Phospholipid metabolism. Proteins placed by automatic annotation (unreviewed entries).

Sub-pathway: phosphatidylglycerol from CDP-diacylglycerol
Step 1 of 2: CDP-diacylglycerol--glycerol-3-phosphate 1-phosphatidyltransferase (EC 2.7.8.5). Genes: PGUG_04284 (A5DLY3)
  a CDP-1,2-diacyl-sn-glycerol + sn-glycerol 3-phosphate = a 1,2-diacyl-sn-glycero-3-phospho-(1'-sn-glycero-3'-phosphate) + CMP + H(+) [RHEA:12593]
